Riboflavin biosynthesis in Lachancea nothofagi CBS 11611

Class: Cofactor biosynthesis. Proteins placed by automatic annotation (unreviewed entries).

Sub-pathway: 2-hydroxy-3-oxobutyl phosphate from D-ribulose 5-phosphate
Step 1 of 1: 3,4-dihydroxy-2-butanone-4-phosphate synthase (EC 4.1.99.12). Genes: LANO_0A05380G (A0A1G4IRI1)
  D-ribulose 5-phosphate = (2S)-2-hydroxy-3-oxobutyl phosphate + formate + H(+) [RHEA:18457]

Sub-pathway: riboflavin from 2-hydroxy-3-oxobutyl phosphate and 5-amino-6-(D-ribitylamino)uracil
Step 1 of 2: 6,7-dimethyl-8-ribityllumazine synthase (EC 2.5.1.78). Genes: LANO_0F00474G (A0A1G4K5D2)
  (2S)-2-hydroxy-3-oxobutyl phosphate + 5-amino-6-(D-ribitylamino)uracil = 6,7-dimethyl-8-(1-D-ribityl)lumazine + phosphate + 2 H2O + H(+) [RHEA:26152]
